A KEGG organism pathway
Organism: Terrisporobacter mayombei (Prokaryotes > Bacteria > Clostridia > Terrisporobacter)
Derived from the reference map by orthology, which does not show that the pathway is active here.

Interactions and regulation (reference wiring, genes placed by orthology)
Orthophosphate is linked to the complex of pstB/pstB3_1/pstB3_2 + pstA/TEMA_21110 [pstA]/TEMA_37030 [pstA] + pstC/TEMA_33210 [pstC]/TEMA_37020 [pstC] + pstS/pstS1_1/pstS1_2 (relation type not given).
Lipopolysaccharide is linked to tagH (relation type not given).
Sodium cation is linked to the complex of natA_1 + TEMA_16540 [natB] (relation type not given).
Spermidine/Putrescine is linked to the complex of potA + potH + ydcV + potD_1/potD_2 (relation type not given).
Molybdate is linked to the complex of btuD_2 + modB + modA (relation type not given).
Bacitracin is linked to the complex of bceA_4 + bceB_5 (relation type not given).
L-Arginine/L-Lysine/L-Histidine is linked to the complex of artP + artQ_2 + artM/glnQ_2 (relation type not given).
S-Methyl-L-cysteine is linked to the complex of yxeO + yxeN + yxeM (relation type not given).
Maltose/Maltodextrin is linked to msmX (relation type not given).
Betaine/Choline/L-Proline is linked to the complex of opuCA_1/opuCA_2 + opuBC/opuCD/TEMA_02450 [opuC] + opuBC/TEMA_02450 [opuC] (relation type not given).
Galactose oligosaccharide/Cyclomaltodextrin/Maltodextrin is linked to msmX (relation type not given).
Melibiose/Raffinose/Isomaltotriose is linked to msmX (relation type not given).
Mannitol/D-Sorbitol is linked to msmX (relation type not given).
D-Methionine is linked to the complex of metN_1/metN_2 + metP_1/metP_2 + metQ_1/metQ_2/metQ_3 (relation type not given).
Sucrose/Maltose/alpha,alpha-Trehalose is linked to msmX (relation type not given).
Oligopeptide is linked to the complex of oppF + oppD_2 + oppC + dppB_2 + oppA (relation type not given).
Cellobiose is linked to msmX (relation type not given).
alpha-1,5-L-Arabinobiose/alpha-1,5-L-Arabinotriose/alpha-1,5-L-Arabinotetraose is linked to msmX (relation type not given).
Chitobiose is linked to msmX (relation type not given).
D-Glucose/D-Mannose is linked to msmX (relation type not given).
Adenosine/Inosine/Uridine is linked to the complex of tmpC_1 group (tmpC_1, tmpC_2, tmpC_3, tmpC_4, tmpC_5, tmpC_6) + rfuD/TEMA_10170 [nupC] + xylG_1/mglA_2 + TEMA_10160 [nupB]/TEMA_26420 [nupB] (relation type not given).
Zinc cation is linked to the complex of mntB + znuB + znuA (relation type not given).
AI-2/D-Ribose/D-Xylose is linked to the complex of mglA_1/rbsA + rbsC_1/rbsC_2 + rbsB_1/rbsB_2 (relation type not given).
Cobalt ion is linked to the complex of cbiQ + cbiM + cbiO + cbiN (relation type not given).
Nickel is linked to the complex of cbiQ + cbiM + cbiO (relation type not given).
Biotin is linked to bioY_1/bioY_2 (relation type not given).
Biotin is linked to the complex of ecfT_1/ecfT_2/ecfT_3 + ecfA1 + bioY_1/bioY_2 + ecfA2 (relation type not given).

Genes
modA (TEMA_20580): Molybdate-binding protein ModA [K02020]
modB (TEMA_20570): Molybdenum transport system permease protein ModB [K02018]
btuD_2 (TEMA_20560): Vitamin B12 import ATP-binding protein BtuD [K02017; EC 7.3.2.5]
potD_1 (TEMA_22310): Spermidine/putrescine-binding periplasmic protein [K11069]
potD_2 (TEMA_38920): Spermidine/putrescine-binding periplasmic protein [K11069]
ydcV (TEMA_38910): Inner membrane ABC transporter permease protein YdcV [K11070]
potH (TEMA_38900): Putrescine transport system permease protein PotH [K11071]
potA (TEMA_38890): Spermidine/putrescine import ATP-binding protein PotA [K11072; EC 7.6.2.11]
TEMA_02450: hypothetical protein [K05845, K05846]
opuBC (TEMA_35410): Choline-binding protein [K05845, K05846]
opuCD (TEMA_35400): Carnitine transport permease protein OpuCD [K05846]
opuCA_1 (TEMA_02440): Carnitine transport ATP-binding protein OpuCA [K05847; EC 7.6.2.9]
opuCA_2 (TEMA_35420): Glycine betaine/carnitine/choline transport ATP-binding protein OpuCA [K05847; EC 7.6.2.9]
msmX (TEMA_29560): Oligosaccharides import ATP-binding protein MsmX [K10112; EC 7.5.2.-]
chvE (TEMA_23190): Multiple sugar-binding periplasmic receptor ChvE [K10546]
xylH (TEMA_23170): Xylose transport system permease protein XylH [K10547]
xylG_2 (TEMA_23180): Xylose import ATP-binding protein XylG [K10548; EC 7.5.2.-]
tmpC_1 (TEMA_00100): Membrane lipoprotein TmpC [K07335]
tmpC_2 (TEMA_10140): Membrane lipoprotein TmpC [K07335]
tmpC_3 (TEMA_10600): Membrane lipoprotein TmpC [K07335]
tmpC_4 (TEMA_26440): Membrane lipoprotein TmpC [K07335]
tmpC_5 (TEMA_27310): Membrane lipoprotein TmpC [K07335]
tmpC_6 (TEMA_37920): Membrane lipoprotein TmpC [K07335]
TEMA_10160: hypothetical protein [K23535]
TEMA_26420: hypothetical protein [K23535]
TEMA_10170: hypothetical protein [K23536]
rfuD (TEMA_26410): putative riboflavin import permease protein RfuD [K23536]
xylG_1 (TEMA_10150): Xylose import ATP-binding protein XylG [K23537]
mglA_2 (TEMA_26430): Galactose/methyl galactoside import ATP-binding protein MglA [K23537]
rbsB_1 (TEMA_13390): Ribose import binding protein RbsB [K10439]
rbsB_2 (TEMA_20500): Ribose import binding protein RbsB [K10439]
rbsC_1 (TEMA_13400): Ribose import permease protein RbsC [K10440]
rbsC_2 (TEMA_20490): Ribose import permease protein RbsC [K10440]
mglA_1 (TEMA_13410): Galactose/methyl galactoside import ATP-binding protein MglA [K10441; EC 7.5.2.7]
rbsA (TEMA_20480): Ribose import ATP-binding protein RbsA [K10441; EC 7.5.2.7]
rbsD (TEMA_20470): D-ribose pyranase [K06726; EC 5.4.99.62]
pstS (TEMA_21130): Phosphate-binding protein PstS [K02040]
pstS1_1 (TEMA_33160): Phosphate-binding protein PstS 1 [K02040]
pstS1_2 (TEMA_37010): Phosphate-binding protein PstS 1 [K02040]
pstC (TEMA_21120): Phosphate transport system permease protein PstC [K02037]
TEMA_33210: hypothetical protein [K02037]
TEMA_37020: hypothetical protein [K02037]
TEMA_21110: hypothetical protein [K02038]
pstA (TEMA_33220): Phosphate transport system permease protein PstA [K02038]
TEMA_37030: hypothetical protein [K02038]
pstB (TEMA_21100): Phosphate import ATP-binding protein PstB [K02036; EC 7.3.2.1]
pstB3_1 (TEMA_33230): Phosphate import ATP-binding protein PstB 3 [K02036; EC 7.3.2.1]
pstB3_2 (TEMA_37040): Phosphate import ATP-binding protein PstB 3 [K02036; EC 7.3.2.1]
yxeM (TEMA_33760): putative amino-acid-binding protein YxeM [K16961]
yxeN (TEMA_33770): putative amino-acid permease protein YxeN [K16962]
yxeO (TEMA_33780): putative amino-acid import ATP-binding protein YxeO [K16963]
artP (TEMA_25890): Arginine-binding extracellular protein ArtP [K23059]
artQ_2 (TEMA_25880): Arginine transport system permease protein ArtQ [K17077]
artM (TEMA_02900): Arginine transport ATP-binding protein ArtM [K23060; EC 7.4.2.1]
glnQ_2 (TEMA_25870): Glutamine transport ATP-binding protein GlnQ [K23060; EC 7.4.2.1]
metQ_1 (TEMA_02530): Methionine-binding lipoprotein MetQ [K02073]
metQ_2 (TEMA_20280): D-methionine-binding lipoprotein MetQ [K02073]
metQ_3 (TEMA_34980): D-methionine-binding lipoprotein MetQ [K02073]
metP_1 (TEMA_02520): Methionine import system permease protein MetP [K02072]
metP_2 (TEMA_35000): Methionine import system permease protein MetP [K02072]
metN_1 (TEMA_02510): Methionine import ATP-binding protein MetN [K02071]
metN_2 (TEMA_34990): Methionine import ATP-binding protein MetN [K02071]
oppA (TEMA_41370): Oligopeptide-binding protein OppA [K15580]
dppB_2 (TEMA_41330): Dipeptide transport system permease protein DppB [K15581]
oppC (TEMA_41340): Oligopeptide transport system permease protein OppC [K15582]
oppD_2 (TEMA_41350): Oligopeptide transport ATP-binding protein OppD [K15583]
oppF (TEMA_41360): Oligopeptide transport ATP-binding protein OppF [K10823]
znuA (TEMA_08030): High-affinity zinc uptake system binding-protein ZnuA [K09815]
znuB (TEMA_08050): High-affinity zinc uptake system membrane protein ZnuB [K09816]
mntB (TEMA_08040): Manganese transport system ATP-binding protein MntB [K09817; EC 7.2.2.20]
cbiN (TEMA_36480): Cobalt transport protein CbiN [K02009]
cbiM (TEMA_36470): Cobalt transport protein CbiM [K02007]
cbiQ (TEMA_36490): Cobalt transport protein CbiQ [K02008]
cbiO (TEMA_36500): Cobalt import ATP-binding protein CbiO [K02006]
bioY_1 (TEMA_12970): Biotin transporter BioY [K03523]
bioY_2 (TEMA_22970): Biotin transporter BioY [K03523]
ecfT_1 (TEMA_20620): Energy-coupling factor transporter transmembrane protein EcfT [K16785]
ecfT_2 (TEMA_30870): Energy-coupling factor transporter transmembrane protein EcfT [K16785]
ecfT_3 (TEMA_39760): Energy-coupling factor transporter transmembrane protein EcfT [K16785]
ecfA1 (TEMA_30850): Energy-coupling factor transporter ATP-binding protein EcfA1 [K16786; EC 7.-.-.-]
ecfA2 (TEMA_30860): Energy-coupling factor transporter ATP-binding protein EcfA2 [K16787; EC 7.-.-.-]
tagH (TEMA_27390): Teichoic acids export ATP-binding protein TagH [K09691; EC 7.5.2.14]
TEMA_16540: hypothetical protein [K09696]
natA_1 (TEMA_16550): ABC transporter ATP-binding protein NatA [K09697; EC 7.2.2.4]
bceB_5 (TEMA_36100): Bacitracin export permease protein BceB [K11632]
bceA_4 (TEMA_36090): Bacitracin export ATP-binding protein BceA [K11631]
ftsX (TEMA_00520): Cell division protein FtsX [K09811]
ftsE (TEMA_00510): Cell division ATP-binding protein FtsE [K09812]
yheI (TEMA_13030): putative multidrug resistance ABC transporter ATP-binding/permease protein YheI [K18889]
yheH (TEMA_13020): putative multidrug resistance ABC transporter ATP-binding/permease protein YheH [K18890]
TEMA_07390: putative ABC transporter ATP-binding protein [K18891]
TEMA_07440: putative ABC transporter ATP-binding protein [K18887]
btuD_3 (TEMA_24870): Vitamin B12 import ATP-binding protein BtuD [K18887]
TEMA_07380: putative ABC transporter ATP-binding protein [K18888]
TEMA_07450: putative ABC transporter ATP-binding protein [K18888]
TEMA_24860: putative ABC transporter ATP-binding protein [K18888]
expZ_1 (TEMA_07930): Nucleotide-binding protein ExpZ [K19350]
expZ_2 (TEMA_23380): Nucleotide-binding protein ExpZ [K19350]

Name of this pathway: ABC transporters - Terrisporobacter mayombei
KEGG pathway tmy02010
Class: Environmental Information Processing > Membrane transport
